Target: Klrb1f
Organism: Rattus norvegicus (translated from human by orthology)
Identifier: Q63378
Protein name: Killer cell lectin-like receptor subfamily B member 1F

Regulation collected from pathway and interaction resources:
1. A0A8I6AHW1 acts on Klrb1f [CellChatDB, CellPhoneDB, CellTalkDB, HINT, HPRD, ICELLNET, connectomeDB2020; PMID 24223577, 36028489, 12858173, 14990792, 26147876, 29721382]
2. Clec2d11 (C-type lectin domain family 2 member D11) acts on Klrb1f [CellChatDB, CellPhoneDB, CellTalkDB, HINT, HPRD, ICELLNET, connectomeDB2020; PMID 24223577, 36028489, 12858173, 14990792, 26147876, 29721382]
3. Clec2d2 (C-type lectin domain family 2 member D2) acts on Klrb1f [CellChatDB, CellPhoneDB, CellTalkDB, HINT, HPRD, ICELLNET, connectomeDB2020; PMID 24223577, 36028489, 12858173, 14990792, 26147876, 29721382]
4. Clec2d6 (C-type lectin domain family 2 member D6) acts on Klrb1f [CellChatDB, CellPhoneDB, CellTalkDB, HINT, HPRD, ICELLNET, connectomeDB2020; PMID 24223577, 36028489, 12858173, 14990792, 26147876, 29721382]
5. Clec2h acts on Klrb1f [CellChatDB, CellPhoneDB, CellTalkDB, HINT, HPRD, ICELLNET, connectomeDB2020; PMID 24223577, 36028489, 12858173, 14990792, 26147876, 29721382]
6. A6IM43 acts on Klrb1f [CellChatDB; PMID 24223577]
7. Cd69 acts on Klrb1f [CellChatDB; PMID 24223577]
8. Clec2l (C-type lectin domain family 2 member L) acts on Klrb1f [CellChatDB; PMID 24223577]
9. Rorc induces transcription of Klrb1f [ExTRI, GEREDB, NTNU.Curated; PMID 20486123, 20853485]
10. E2f4 regulates transcription of Klrb1f [HTRIdb; PMID 17531812]
11. Foxp3 regulates transcription of Klrb1f [HTRIdb; PMID 20554955]